Adenosylcobalamin biosynthesis in Nocardia speluncae

Class: Cofactor biosynthesis. Proteins placed by automatic annotation (unreviewed entries).

Sub-pathway: cob(II)yrinate a,c-diamide from precorrin-2 (aerobic route)
Step 9 of 10: hydrogenobyrinic acid a,c-diamide synthase (glutamine-hydrolyzing) (EC 6.3.5.9). Genes: cobB (HGA13_19210, A0A846XKL0)
  hydrogenobyrinate + 2 L-glutamine + 2 ATP + 2 H2O = hydrogenobyrinate a,c-diamide + 2 L-glutamate + 2 ADP + 2 phosphate + 2 H(+) [RHEA:12544]

Sub-pathway: adenosylcobalamin from cob(II)yrinate a,c-diamide
Step 2 of 7: corrinoid adenosyltransferase (EC 2.5.1.17). Genes: HGA13_28235 (A0A846XKZ4)
  2 cob(II)alamin + reduced [electron-transfer flavoprotein] + 2 ATP = 2 adenosylcob(III)alamin + 2 triphosphate + oxidized [electron-transfer flavoprotein] + 3 H(+) [RHEA:28671]
  2 cob(II)yrinate a,c diamide + reduced [electron-transfer flavoprotein] + 2 ATP = 2 adenosylcob(III)yrinate a,c-diamide + 2 triphosphate + oxidized [electron-transfer flavoprotein] + 3 H(+) [RHEA:11528]
Step 5 of 7: adenosylcobinamide-phosphate guanylyltransferase (EC 2.7.7.62); adenosylcobinamide kinase (EC 2.7.1.156). Genes: HGA13_16215 (A0A846XEV9)
  adenosylcob(III)inamide phosphate + GTP + H(+) = adenosylcob(III)inamide-GDP + diphosphate [RHEA:22712]
  adenosylcob(III)inamide + ATP = adenosylcob(III)inamide phosphate + ADP + H(+) [RHEA:15769]
  adenosylcob(III)inamide + GTP = adenosylcob(III)inamide phosphate + GDP + H(+) [RHEA:15765]
Step 7 of 7: adenosylcobinamide-GDP ribazoletransferase (EC 2.7.8.26). Genes: cobS (HGA13_26955, A0A846XT04)
  alpha-ribazole 5'-phosphate + adenosylcob(III)inamide-GDP = adenosylcob(III)alamin 5'-phosphate + GMP + H(+) [RHEA:23560]
  alpha-ribazole + adenosylcob(III)inamide-GDP = adenosylcob(III)alamin + GMP + H(+) [RHEA:16049]

Not placed at a step:
Other members. Genes: HGA13_05245 (A0A846X945), HGA13_05270 (A0A846XAL1), HGA13_05260 (A0A846XAP7), HGA13_05250 (A0A846XCX5), cobQ (HGA13_19245, A0A846XI62), cobD (HGA13_27765, A0A846XKR9), cobM (HGA13_33085, A0A846XSW8)
